Protein modification > glycosylation > N-linked glycosylation > complex N-glycan maturation > N-acetylglucosaminyltransferase (GnT-II)
Marchantia polymorpha, MapMan bin assignment (MapMan store resource 538)

Identifier: 18.1.1.6.6
Parent bin: Protein modification > glycosylation > N-linked glycosylation > complex N-glycan maturation

Genes assigned to this bin (1):
- mapoly0086s0006
